Organism: Medicago truncatula
Source: MapMan bin assignment (PLAZA 5.0)

Genes assigned to this bin (1):
- Medtr7g090510

MapMan bin: Lipid metabolism > galactolipid and sulfolipid biosynthesis > UDP-sulfoquinovose synthase
Identifier: 5.3.6
Parent bin: Lipid metabolism > galactolipid and sulfolipid biosynthesis
